One subsystem of Path2Models BMID000000141278, a genome-scale metabolic model of Mesorhizobium opportunistum (strain LMG 24607 / HAMBI 3007 / WSM2075): 9 reactions and 22 genes.
The model assigns no subsystems; reactions are grouped by the KEGG pathway of their KEGG reaction, so a group may be only a fragment of its pathway. Arrows are two-way because the pipeline did not curate directions.

reaction | equation | compartment | EC | gene rule | PMID
2-Hydroxy-5-methyl-cis,cis-muconate 2-Oxo-5-methyl-cis-muconate isomerase | 2-Hydroxy-5-methyl-cis,cis-muconate ⇌ 5-methyl-2-oxo-3-hexene-1,6-dioate | intracellular | 5.3.2.- | Mesop_1011 or Mesop_3222 or Mesop_4430 or Mesop_5267 | -
R02601 | H2O + 2-Hydroxy-2,4-pentadienoate ⇌ 4-hydroxy-2-oxopentanoate | intracellular | 4.2.1.-, 4.2.1.80 | MetaCyc_GH56_700_MONOMER | -
4-hydroxy-2-oxopentanoate pyruvate-lyase (acetaldehyde-forming) | pyruvate + acetaldehyde ⇌ 4-hydroxy-2-oxopentanoate | intracellular | 4.1.3.39 | MetaCyc_GH56_112_MONOMER | -
4-Methylcatechol:oxygen 2,3-oxidoreductase(decyclizing) | H(+) + 2-Hydroxy-5-methyl-cis,cis-muconic semialdehyde ⇌ dioxygen + 4-methylcatechol | intracellular | 1.13.11.2 | MetaCyc_GH56_698_MONOMER | -
R05247 | H(+) + NADH(2-) + dioxygen + p-cumate ⇌ cis-5,6-dihydroxy-4-isopropylcyclohexa-1,3-dienecarboxylate + NAD(+) | intracellular | 1.13.11.-, 1.14.12.- | Mesop_0470 or Mesop_0471 or Mesop_3409 | -
acetaldehyde:NAD+ oxidoreductase (CoA-acetylating) | H(+) + NADH(2-) + acetyl-CoA(4-) ⇌ CoA + acetaldehyde + NAD(+) | intracellular | 1.2.1.10 | MetaCyc_GH56_151_MONOMER or MetaCyc_GH56_264_MONOMER or MetaCyc_GH56_722_MONOMER or MetaCyc_GH56_1115_MONOMER or MetaCyc_GH56_1909_MONOMER or MetaCyc_GH56_1927_MONOMER or MetaCyc_GH56_2074_MONOMER or MetaCyc_GH56_2947_MONOMER or MetaCyc_GH56_3146_MONOMER or MetaCyc_GH56_6040_MONOMER or MetaCyc_GH56_6326_MONOMER or MetaCyc_GH56_6402_MONOMER | -
3-Methylcatechol:oxygen 2,3-oxidoreductase(decyclizing) | H(+) + 2-Hydroxy-6-keto-2,4-heptadienoate ⇌ 3-methylcatechol + dioxygen | intracellular | 1.13.11.-, 1.13.11.2 | MetaCyc_GH56_698_MONOMER | -
R05297 | 2-Hydroxy-cis-hex-2,4-dienoate + H2O ⇌ 4-hydroxy-2-oxohexanoate | intracellular | 4.2.1.132, 4.2.1.80 | MetaCyc_GH56_700_MONOMER | -
R05298 | pyruvate + propanal ⇌ 4-hydroxy-2-oxohexanoate | intracellular | 4.1.3.-, 4.1.3.39 | - | -

Subsystem: Xylene degradation